Organism: Helicobacter jaachi. Proteins placed by automatic annotation (unreviewed entries).

Sub-pathway: 2-hydroxy-3-oxobutyl phosphate from D-ribulose 5-phosphate
Step 1 of 1: 3,4-dihydroxy-2-butanone-4-phosphate synthase (EC 4.1.99.12). Genes: ribB (LS71_006780, A0A4U8T8X7)
  D-ribulose 5-phosphate = (2S)-2-hydroxy-3-oxobutyl phosphate + formate + H(+) [RHEA:18457]

Sub-pathway: 5-amino-6-(D-ribitylamino)uracil from GTP
Step 1 of 4: GTP cyclohydrolase II (EC 3.5.4.25). Genes: ribA (LS71_006990, A0A4U8T8Y2)
  GTP + 4 H2O = 2,5-diamino-6-hydroxy-4-(5-phosphoribosylamino)-pyrimidine + formate + 2 phosphate + 3 H(+) [RHEA:23704]

Sub-pathway: riboflavin from 2-hydroxy-3-oxobutyl phosphate and 5-amino-6-(D-ribitylamino)uracil
Step 1 of 2: 6,7-dimethyl-8-ribityllumazine synthase (EC 2.5.1.78). Genes: ribH (LS71_007020, A0A4U8T946)
  (2S)-2-hydroxy-3-oxobutyl phosphate + 5-amino-6-(D-ribitylamino)uracil = 6,7-dimethyl-8-(1-D-ribityl)lumazine + phosphate + 2 H2O + H(+) [RHEA:26152]

Not placed at a step:
Other members. Genes: ribD (LS71_001480, A0A4U8TBX7)

Pathway: riboflavin biosynthesis (cofactor biosynthesis) in Helicobacter jaachi.
